(R)-pantothenate biosynthesis in Rahnella sikkimica

Class: Cofactor biosynthesis. Proteins placed by automatic annotation (unreviewed entries).

Sub-pathway: (R)-pantoate from 3-methyl-2-oxobutanoate
Step 1 of 2: 3-methyl-2-oxobutanoate hydroxymethyltransferase (EC 2.1.2.11). Genes: panB (BV494_13190, A0A2L1USA4)
  (6R)-5,10-methylene-5,6,7,8-tetrahydrofolate + 3-methyl-2-oxobutanoate + H2O = 2-dehydropantoate + (6S)-5,6,7,8-tetrahydrofolate [RHEA:11824]
Step 2 of 2: 2-dehydropantoate 2-reductase (EC 1.1.1.169). Genes: BV494_11930 (A0A2L1URL1), BV494_23515 (A0A2L1UY90), BV494_24330 (A0A2L1UYK4)
  (R)-pantoate + NADP(+) = 2-dehydropantoate + NADPH + H(+) [RHEA:16233]

Sub-pathway: beta-alanine from L-aspartate
Step 1 of 1: aspartate 1-decarboxylase (EC 4.1.1.11). Genes: panD (BV494_13200, A0A2L1US98)
  L-aspartate + H(+) = beta-alanine + CO2 [RHEA:19497]

Sub-pathway: (R)-pantothenate from (R)-pantoate and beta-alanine
Step 1 of 1: pantoate--beta-alanine ligase (AMP-forming) (EC 6.3.2.1). Genes: panC (BV494_13195, A0A2L1US96)
  (R)-pantoate + beta-alanine + ATP = (R)-pantothenate + AMP + diphosphate + H(+) [RHEA:10912]
